EMBL GEMs Clostridium akagii DSM 12554: Aromatic Compound degradation
Organism: Clostridium akagii DSM 12554
4 reactions and 1 gene.
The model file names no subsystems; reactions are grouped by the subsystem or pathway that their identifiers have in BiGG, VMH, KEGG or MetaCyc, so a group may be only a fragment of its pathway.

1. Benzoylsuccinyl-CoA thiolase
   CoA + 4 H+ + O-Succinylbenzoyl-CoA <-> Succinyl-CoA + Benzoyl-CoA  (cytosol)

2. Benzaldehyde dehydrogenase, EC 1.2.1.29
   H2O + NAD+ + Benzaldehyde -> 2 H+ + NADH + Benzoate  (cytosol)
   Genes: WP_026881619.1

3. Benzoate CoA ligase, EC 6.2.1.25
   ATP + CoA + 4 H+ + Benzoate -> AMP + Diphosphate + Benzoyl-CoA  (cytosol)

4. VNDH 2, EC 1.2.1.64
   H2O + NAD+ + 4-Hydroxybenzaldehyde -> 4-Hydroxybenzoate + 2 H+ + NADH  (cytosol)
   Genes: WP_026881619.1